Pyridoxal 5'-phosphate biosynthesis in Mesobacillus persicus

Class: Cofactor biosynthesis. Proteins placed by automatic annotation (unreviewed entries).

Member: pyridoxal 5'-phosphate synthase (glutamine hydrolyzing) (EC 4.3.3.6). Genes: pdxS (SAMN05192533_13017, A0A1H8KQH3)
  aldehydo-D-ribose 5-phosphate + D-glyceraldehyde 3-phosphate + L-glutamine = pyridoxal 5'-phosphate + L-glutamate + phosphate + 3 H2O + H(+) [RHEA:31507]
Member: pyridoxal 5'-phosphate synthase (glutamine hydrolyzing) (EC 4.3.3.6); glutaminase (EC 3.5.1.2). Genes: pdxT (SAMN05192533_13016, A0A1H8KQG9)
  aldehydo-D-ribose 5-phosphate + D-glyceraldehyde 3-phosphate + L-glutamine = pyridoxal 5'-phosphate + L-glutamate + phosphate + 3 H2O + H(+) [RHEA:31507]
  L-glutamine + H2O = L-glutamate + NH4(+) [RHEA:15889]
